Phenylacetate degradation in Streptomyces liangshanensis

Class: Aromatic compound metabolism. Proteins placed by automatic annotation (unreviewed entries).

Member: phenylacetate--CoA ligase (EC 6.2.1.30). Genes: paaF (HA039_32655, A0A6G9H7B6)
  2-phenylacetate + ATP + CoA = phenylacetyl-CoA + AMP + diphosphate [RHEA:20956]
